AGORA2 Campylobacter sputorum bv faecalis CCUG 20703: Unassigned
Organism: Campylobacter sputorum bv faecalis CCUG 20703
3 reactions and 2 genes.

reaction | equation | compartment | EC | gene rule | PMID
ATP:(R)-Glycerate 3-Phosphotransferase Ec:2.7.1.31 | ATP + D-glycerate -> 3-Phospho-D-glycerate + ADP + proton | cytosol | 2.7.1.31 | CSF_RS06035 | -
Isocitrate:NADP+ Oxidoreductase (Decarboxylating) Ec:1.1.1.42 | Isocitrate + Nicotinamide adenine dinucleotide phosphate <-> oxalatosuccinate(3-) + proton + Nicotinamide adenine dinucleotide phosphate - reduced | cytosol | 1.1.1.42 | CSF_RS06300 | -
Oxalosuccinate:NADP+ Oxidoreductase (Decarboxylating) Ec:1.1.1.42 | oxalatosuccinate(3-) + proton -> 2-Oxoglutarate + Carbon dioxide | cytosol | 1.1.1.42 | CSF_RS06300 | -